Target: Tmem106b
Organism: Mus musculus (translated from human by orthology)
Evidence: text mining, prediction, high-throughput screens or automatic expansion of pathway diagrams; not curated as such by hand
Identifier: Q80X71
Protein name: Transmembrane protein 106B

Text-mined or predicted regulation:
1. E2f4 (Transcription factor E2F4) regulates transcription of Tmem106b [HTRIdb, PAZAR, DoRothEA confidence D; PMID 17531812]
2. Transcription factors without a cited paper, each regulates transcription of Tmem106b: Cebpa, Ctcf, E2f1, Ets1, Foxa1, Gata2, Hnf4a, Mitf, Prdm14, Stat1, Tal1, Tfap2c [PAZAR, DoRothEA confidence D]; Gata3 [HOCOMOCO, JASPAR, PAZAR, DoRothEA confidence C]; Prdm1 [ReMap, DoRothEA confidence D]